# C5-Branched dibasic acid metabolism - Luteibacter aegosomaticola
KEGG pathway laes00660
Organism: Luteibacter aegosomaticola (Prokaryotes > Bacteria > other Gammaproteobacteria > Luteibacter)
Derived from the reference map by orthology, which does not show that the pathway is active here.
Class: Metabolism > Carbohydrate metabolism

## Isoleucine biosynthesis, pyruvate => 2-oxobutanoate (module M00535, partly present)
Step 1: Pyruvate => (R)-2-Methylmalate. Reaction R07399. No gene is listed for this step.
Step 2: (R)-2-Methylmalate <=> 2-Methylmaleate. (R)-2-Methylmalate <=> 2-Methylmaleate + H2O (R03896, EC 4.2.1.35). Catalysed by 3-isopropylmalate/(R)-2-methylmalate dehydratase large subunit: leuC (L2Y96_21325); 3-isopropylmalate/(R)-2-methylmalate dehydratase small subunit: leuD (L2Y96_21330).
Step 3: 2-Methylmaleate <=> D-erythro-3-Methylmalate. 2-Methylmaleate + H2O <=> D-erythro-3-Methylmalate (R03898, EC 4.2.1.35). Catalysed by 3-isopropylmalate/(R)-2-methylmalate dehydratase large subunit: leuC; 3-isopropylmalate/(R)-2-methylmalate dehydratase small subunit: leuD.
Step 4: D-erythro-3-Methylmalate <=> 2-Oxobutanoate. 2-Oxobutanoate + CO2 + NADH + H+ <=> D-erythro-3-Methylmalate + NAD+ (R00994, EC 1.1.1.85). Catalysed by 3-isopropylmalate dehydrogenase: leuB (L2Y96_21335).

## Further reactions
  Pyruvate => Parapyruvate. Parapyruvate <=> 2 Pyruvate (R00008, EC 4.1.3.17). Catalysed by 4-hydroxy-4-methyl-2-oxoglutarate aldolase: L2Y96_03885.
  Pyruvate => (S)-2-Acetolactate. (S)-2-Acetolactate + CO2 <=> 2 Pyruvate (R00226, EC 2.2.1.6). Catalysed by acetolactate synthase I/II/III large subunit: ilvB (L2Y96_21350); acetolactate synthase I/III small subunit: ilvN (L2Y96_21355).
  Itaconate <=> Itaconyl-CoA. ATP + Itaconate + CoA <=> ADP + Orthophosphate + Itaconyl-CoA (R02404, EC 6.2.1.5). Catalysed by succinyl-CoA synthetase alpha subunit: sucD (L2Y96_18425); succinyl-CoA synthetase beta subunit: sucC (L2Y96_18430).
